A KEGG organism pathway
Organism: Candidatus Andeanibacterium colombiense (Prokaryotes > Bacteria > Alphaproteobacteria > Andeanibacterium)
Genes are placed on KEGG's reference pathway by orthology. The organism may not use every step.

Reaction sequence 1
(1) D-Fructose 6-phosphate => D-Glucosamine 6-phosphate. L-Glutamine + D-Fructose 6-phosphate <=> L-Glutamate + D-Glucosamine 6-phosphate (R00768, EC 2.6.1.16). Catalysed by glutamine---fructose-6-phosphate transaminase (isomerizing): glmS (P0Y56_16805).
(2) D-Glucosamine 6-phosphate <=> alpha-D-Glucosamine 1-phosphate. alpha-D-Glucosamine 1-phosphate <=> D-Glucosamine 6-phosphate (R02060, EC 5.4.2.10). Catalysed by phosphoglucosamine mutase: glmM (P0Y56_07950).
(3) alpha-D-Glucosamine 1-phosphate => N-Acetyl-alpha-D-glucosamine 1-phosphate. Acetyl-CoA + alpha-D-Glucosamine 1-phosphate <=> CoA + N-Acetyl-alpha-D-glucosamine 1-phosphate (R05332, EC 2.3.1.157). Catalysed by bifunctional UDP-N-acetylglucosamine pyrophosphorylase / glucosamine-1-phosphate N-acetyltransferase: glmU (P0Y56_16785).
(4) N-Acetyl-alpha-D-glucosamine 1-phosphate => UDP-N-acetyl-alpha-D-glucosamine. UTP + N-Acetyl-alpha-D-glucosamine 1-phosphate <=> Diphosphate + UDP-N-acetyl-alpha-D-glucosamine (R00416, EC 2.7.7.23). Catalysed by bifunctional UDP-N-acetylglucosamine pyrophosphorylase / glucosamine-1-phosphate N-acetyltransferase: glmU.
(5) UDP-N-acetyl-alpha-D-glucosamine => UDP-N-acetyl-3-(1-carboxyvinyl)-D-glucosamine. Phosphoenolpyruvate + UDP-N-acetyl-alpha-D-glucosamine <=> UDP-N-acetyl-3-(1-carboxyvinyl)-D-glucosamine + Orthophosphate (R00660, EC 2.5.1.7). Catalysed by UDP-N-acetylglucosamine 1-carboxyvinyltransferase: murA (P0Y56_09880).
(6) UDP-N-acetyl-3-(1-carboxyvinyl)-D-glucosamine => UDP-N-acetylmuramate. UDP-N-acetylmuramate + NAD+ <=> UDP-N-acetyl-3-(1-carboxyvinyl)-D-glucosamine + NADH + H+ (R03191, EC 1.3.1.98). Catalysed by UDP-N-acetylmuramate dehydrogenase: murB (P0Y56_06960). Alternatively: UDP-N-acetylmuramate + NADP+ <=> UDP-N-acetyl-3-(1-carboxyvinyl)-D-glucosamine + NADPH + H+ (R03192, EC 1.3.1.98). Catalysed by UDP-N-acetylmuramate dehydrogenase: murB.

Reaction sequence 2
(1) D-Fructose 6-phosphate <=> D-Mannose 6-phosphate. D-Mannose 6-phosphate <=> D-Fructose 6-phosphate (R00772, EC 5.3.1.8). Catalysed by mannose-6-phosphate isomerase: P0Y56_12690; mannose-1-phosphate guanylyltransferase / mannose-6-phosphate isomerase: P0Y56_12685.
(2) D-Mannose 6-phosphate <=> D-Mannose 1-phosphate (R01818, EC 5.4.2.8). Catalysed by phosphomannomutase: P0Y56_11180.
(3) D-Mannose 1-phosphate <=> GDP-mannose. GTP + D-Mannose 1-phosphate <=> Diphosphate + GDP-mannose (R00885, EC 2.7.7.13). Catalysed by mannose-1-phosphate guanylyltransferase / mannose-6-phosphate isomerase: P0Y56_12685.

Reaction sequence 3
(1) UDP-glucose => UDP-glucuronate. UDP-glucose + H2O + 2 NAD+ <=> UDP-glucuronate + 2 NADH + 2 H+ (R00286, EC 1.1.1.22). Catalysed by UDPglucose 6-dehydrogenase: P0Y56_13860.
(2) UDP-glucuronate <=> UDP-D-galacturonate (R01385, EC 5.1.3.6). Catalysed by UDP-glucuronate 4-epimerase: P0Y56_08555, P0Y56_12625.

Reaction sequence 4 (genes listed for only part of it)
(1) alpha-D-Glucose => alpha-D-Glucose 6-phosphate. ATP + alpha-D-Glucose <=> ADP + alpha-D-Glucose 6-phosphate (R01786, EC 2.7.1.2). Catalysed by glucokinase: glk (P0Y56_13585).
(2) alpha-D-Glucose 6-phosphate <=> D-Glucose 1-phosphate. Reaction R00959. No gene is listed for this step.
(3) D-Glucose 1-phosphate <=> UDP-glucose. UTP + D-Glucose 1-phosphate <=> Diphosphate + UDP-glucose (R00289, EC 2.7.7.9). Catalysed by UTP--glucose-1-phosphate uridylyltransferase: P0Y56_09885.

Reaction sequence 5 (genes listed for only part of it)
(1) 1,6-Anhydro-N-acetyl-beta-muramate => N-Acetylmuramic acid 6-phosphate. Reaction R12755. No gene is listed for this step.
(2) N-Acetylmuramic acid 6-phosphate => N-Acetylmuramate. Reaction R11785. No gene is listed for this step.
(3) N-Acetylmuramate => N-Acetylmuramic acid alpha-1-phosphate. N-Acetylmuramate + ATP <=> N-Acetylmuramic acid alpha-1-phosphate + ADP (R11024, EC 2.7.1.221). Catalysed by N-acetylmuramate 1-kinase: P0Y56_00725.
(4) N-Acetylmuramic acid alpha-1-phosphate => UDP-N-acetylmuramate. N-Acetylmuramic acid alpha-1-phosphate + UTP <=> UDP-N-acetylmuramate + Diphosphate (R11025, EC 2.7.7.99). Catalysed by N-acetyl-alpha-D-muramate 1-phosphate uridylyltransferase: P0Y56_00730.

Further reactions
- UDP-glucose <=> UDP-alpha-D-galactose (R00291, EC 5.1.3.2). Catalysed by UDP-glucose 4-epimerase: galE (P0Y56_12300).
- UDP-N-acetyl-alpha-D-glucosamine <=> UDP-N-acetyl-D-mannosamine (R00420, EC 5.1.3.14). Catalysed by UDP-N-acetylglucosamine 2-epimerase (non-hydrolysing): wecB (P0Y56_10905).
- N-Acetyl-D-glucosamine => N-Acetyl-alpha-D-glucosamine 1-phosphate. N-Acetyl-D-glucosamine + ATP <=> N-Acetyl-alpha-D-glucosamine 1-phosphate + ADP (R08968, EC 2.7.1.162, 2.7.1.-). Catalysed by N-acetylmuramate 1-kinase: P0Y56_00725.
- Chitobiose => N-Acetyl-D-glucosamine. Chitobiose + H2O <=> 2 N-Acetyl-D-glucosamine (R00022, EC 3.2.1.52). Catalysed by beta-N-acetylhexosaminidase: nagZ (P0Y56_07190).
- alpha-D-Glucose 6-phosphate <=> beta-D-Fructose 6-phosphate (R02740, EC 5.3.1.9). Catalysed by glucose-6-phosphate isomerase: pgi (P0Y56_00590).
- alpha-D-Glucose 6-phosphate <=> D-Fructose 6-phosphate (R13199, EC 5.3.1.9). Catalysed by glucose-6-phosphate isomerase: pgi.
- D-Mannose => D-Mannose 6-phosphate. Protein N(pi)-phospho-L-histidine + D-Mannose <=> Protein histidine + D-Mannose 6-phosphate (R02630, EC 2.7.1.191). Catalysed by mannose PTS system EIIA component: P0Y56_05000.
- GDP-mannose => GDP-D-mannuronate. GDP-mannose + H2O + 2 NAD+ <=> GDP-D-mannuronate + 2 NADH + 2 H+ (R00880, EC 1.1.1.132). Catalysed by GDP-mannose 6-dehydrogenase: P0Y56_12580.
- D-Fructose => D-Fructose 6-phosphate. ATP + D-Fructose <=> ADP + D-Fructose 6-phosphate (R00760, EC 2.7.1.4). Catalysed by fructokinase: P0Y56_14990.

Name of this pathway: Amino sugar and nucleotide sugar metabolism - Candidatus Andeanibacterium colombiense
KEGG pathway acob00520
Class: Metabolism > Glycan biosynthesis and metabolism

Modules complete in this genome
- UDP-GlcNAc biosynthesis, prokaryotes, Fru-6P => UDP-GlcNAc (M00909)
- UDP-MurNAc biosynthesis, Fru-6P => UDP-MurNAc (M00995)
- UDP-GlcA/GalA biosynthesis, UDP-Glc => UDP-GlcA => UDP-GalA (M00999)
- GDP-Man biosynthesis, Fru-6P => GDP-Man (M01000)
